# RNA biosynthesis > DNA-dependent RNA polymerase (Pol) complexes > Pol I-V shared regulatory components

Organism: Erigeron canadensis
Source: MapMan bin assignment (PLAZA 5.0)

RNA biosynthesis > DNA-dependent RNA polymerase (Pol) complexes > Pol I-V shared regulatory components > subunit 3 (1):
ECA240G4340

RNA biosynthesis > DNA-dependent RNA polymerase (Pol) complexes > Pol I-V shared regulatory components > subunit 4 (4):
ECA248G0907 ECA149G0002 ECA238G1091 ECA220G0003

RNA biosynthesis > DNA-dependent RNA polymerase (Pol) complexes > Pol I-V shared regulatory components > subunit 5 (5):
- ECA234G3519
- ECA234G0562
- ECA248G2693
- ECA238G1562
- ECA234G2918

RNA biosynthesis > DNA-dependent RNA polymerase (Pol) complexes > Pol I-V shared regulatory components > subunit 6 (1):
ECA247G1139

RNA biosynthesis > DNA-dependent RNA polymerase (Pol) complexes > Pol I-V shared regulatory components > subunit 7 (4):
- ECA240G2736
- ECA240G3546
- ECA247G2777
- ECA248G0832

RNA biosynthesis > DNA-dependent RNA polymerase (Pol) complexes > Pol I-V shared regulatory components > subunit 8 (3):
- ECA232G2506
- ECA247G1891
- ECA248G2472

RNA biosynthesis > DNA-dependent RNA polymerase (Pol) complexes > Pol I-V shared regulatory components > subunit 9 (1):
- ECA246G3323

RNA biosynthesis > DNA-dependent RNA polymerase (Pol) complexes > Pol I-V shared regulatory components > subunit 10 (1):
- ECA236G1103

RNA biosynthesis > DNA-dependent RNA polymerase (Pol) complexes > Pol I-V shared regulatory components > subunit 11 (3):
- ECA248G2580
- ECA234G4622
- ECA248G0794

Identifier: 15.1.6
Parent bin: RNA biosynthesis > DNA-dependent RNA polymerase (Pol) complexes
Child terms with annotated genes: RNA biosynthesis > DNA-dependent RNA polymerase (Pol) complexes > Pol I-V shared regulatory components > subunit 3 (1); RNA biosynthesis > DNA-dependent RNA polymerase (Pol) complexes > Pol I-V shared regulatory components > subunit 4 (4); RNA biosynthesis > DNA-dependent RNA polymerase (Pol) complexes > Pol I-V shared regulatory components > subunit 5 (5); RNA biosynthesis > DNA-dependent RNA polymerase (Pol) complexes > Pol I-V shared regulatory components > subunit 6 (1); RNA biosynthesis > DNA-dependent RNA polymerase (Pol) complexes > Pol I-V shared regulatory components > subunit 7 (4); RNA biosynthesis > DNA-dependent RNA polymerase (Pol) complexes > Pol I-V shared regulatory components > subunit 8 (3); RNA biosynthesis > DNA-dependent RNA polymerase (Pol) complexes > Pol I-V shared regulatory components > subunit 9 (1); RNA biosynthesis > DNA-dependent RNA polymerase (Pol) complexes > Pol I-V shared regulatory components > subunit 10 (1); RNA biosynthesis > DNA-dependent RNA polymerase (Pol) complexes > Pol I-V shared regulatory components > subunit 11 (3)
